Methionine Metabolism in Cellulomonas flavigena DSM 20109
Subsystem of EMBL GEMs Cellulomonas flavigena DSM 20109, a genome-scale metabolic model of Cellulomonas flavigena DSM 20109. It holds 21 reactions and 16 genes.
The model file names no subsystems; reactions are grouped by the subsystem or pathway that their identifiers have in BiGG, VMH, KEGG or MetaCyc, so a group may be only a fragment of its pathway.

1. Homoserine O trans acetylase, EC 2.3.1.31
   Acetyl-CoA + L-Homoserine <-> CoA + O Acetyl L homoserine  (cytosol)
   Genes: WP_013115855.1 or WP_013116612.1

2. O acetylhomoserine  thiol  lyase, EC 2.5.1.49
   Hydrogen sulfide + O Acetyl L homoserine -> Acetate + H+ + L-Homocysteine  (cytosol)
   Genes: WP_013116612.1

3. Cystathionine beta synthase, EC 4.2.1.22
   L-Homocysteine + L-Serine -> L-Cystathionine + H2O  (cytosol)
   Genes: WP_013116167.1

4. Cystathionine b-lyase, EC 4.4.1.8
   L-Cystathionine + H2O -> L-Homocysteine + Ammonium + Pyruvate  (cytosol)
   Genes: WP_013115353.1 or WP_013115856.1

5. Homocysteine S-methyltransferase, EC 2.1.1.10
   S-Adenosyl-L-methionine + L-Homocysteine -> S-Adenosyl-L-homocysteine + H+ + L-Methionine  (cytosol)
   Genes: WP_013118640.1

6. S-adenosylhomocysteine nucleosidase, EC 3.2.2.9
   S-Adenosyl-L-homocysteine + H2O -> Adenine + S-Ribosyl-L-homocysteine  (cytosol)
   Genes: WP_013116533.1

7. S-ribosylhomocysteine cleavage enzyme, EC 4.4.1.21
   S-Ribosyl-L-homocysteine -> 4,5-dihydroxy-2,3-pentanedione + L-Homocysteine  (cytosol)
   Genes: WP_013116534.1

8. 4,5-dihydroxy-2,3-pentanedione cyclization (spontaneous)
   4,5-dihydroxy-2,3-pentanedione -> (2R,4S)-2-methyl-2,4-dihydroxydihydrofuran-3-one  (cytosol)
   Genes: none (spontaneous)

9. (2R,4S)-2-methyl-2,3,3,4-tetrahydroxytetrahydrofuran synthesis (spontaneous)
   H2O + (2R,4S)-2-methyl-2,4-dihydroxydihydrofuran-3-one -> (2R,4S)-2-methyl-2,3,3,4-tetrahydroxytetrahydrofuran  (cytosol)
   Genes: none (spontaneous)

10. Methionine synthase, EC 2.1.1.13
   5-Methyltetrahydrofolate + L-Homocysteine -> H+ + L-Methionine + 5,6,7,8-Tetrahydrofolate  (cytosol)

11. Methionine adenosyltransferase, EC 2.5.1.6
   ATP + H2O + L-Methionine -> S-Adenosyl-L-methionine + Phosphate + Diphosphate  (cytosol)
   Genes: WP_013117084.1

12. Cytosine 5 methyltransferase, EC 2.1.1.37
   S-Adenosyl-L-methionine + Cytosine <-> S-Adenosyl-L-homocysteine + H+ + 5-Methylcytosine  (cytosol)

13. Methionine oxidation (spontaneous)
   Hydrogen peroxide + L-Methionine -> H2O + L-Methionine Sulfoxide  (cytosol)
   Genes: none (spontaneous)

14. L-methionine-S-oxide reductase, EC 1.8.4.14
   L-Methionine Sulfoxide + Reduced thioredoxin -> H2O + L-Methionine + Oxidized thioredoxin  (cytosol)
   Genes: (WP_013116178.1 and WP_013116563.1) or (WP_013116178.1 and WP_013118913.1) or (WP_013116178.1 and WP_085955084.1)

15. Methionine oxidation 2 (spontaneous)
   Hydrogen peroxide + L-Methionine -> H2O + L-methionine-R-sulfoxide  (cytosol)
   Genes: none (spontaneous)

16. L-methionine-R-sulfoxide reductase, EC 1.8.4.14
   L-methionine-R-sulfoxide + Reduced thioredoxin -> H2O + L-Methionine + Oxidized thioredoxin  (cytosol)
   Genes: WP_013118040.1

17. METS, EC 2.1.1.13
   5-Methyltetrahydrofolate + L-Homocysteine -> L-Methionine + 5,6,7,8-Tetrahydrofolate  (cytosol)

18. Homoserine O-succinyltransferase, EC 2.3.1.46
   L-Homoserine + Succinyl-CoA -> CoA + O-Succinyl-L-homoserine  (cytosol)

19. O-succinylhomoserine lyase (L-cysteine), EC 2.5.1.48
   L-Cysteine + O-Succinyl-L-homoserine -> L-Cystathionine + H+ + Succinate  (cytosol)
   Genes: WP_013116612.1 or (WP_013116179.1 and WP_013118161.1)

20. O-succinylhomoserine lyase (H2S), EC 2.5.1.48
   Hydrogen sulfide + O-Succinyl-L-homoserine -> H+ + L-Homocysteine + Succinate  (cytosol)
   Genes: WP_013116612.1

21. O succinylhomoserine lyase  elimination   reversible, EC 4.2.99.9
   H2O + O-Succinyl-L-homoserine -> 2-Oxobutanoate + H+ + Ammonium + Succinate  (cytosol)
   Genes: WP_013116179.1 and WP_013118161.1

Genes: WP_013116533.1, WP_013116612.1, WP_013115353.1, WP_013115856.1, WP_013116167.1, WP_013118640.1, WP_013115855.1, WP_013117084.1, WP_013116178.1, WP_013116563.1, WP_013118913.1, WP_085955084.1, WP_013118040.1, WP_013116534.1, WP_013116179.1, WP_013118161.1